Fatty acid biosynthesis in Caldisphaera lagunensis DSM 15908
Subsystem of KBase model GCF_000317795.1, a genome-scale metabolic model of Caldisphaera lagunensis DSM 15908. It holds 14 reactions and 9 genes.
The model file names no subsystems; reactions are grouped by the subsystem or pathway that their identifiers have in BiGG, VMH, KEGG or MetaCyc, so a group may be only a fragment of its pathway.

reaction | equation | compartment | EC | gene rule | PMID
(3R)-3-Hydroxypalmitoyl-[acyl-carrier-protein]:NADP+ oxidoreductase | NADP + R-3-hydroxypalmitoyl-acyl-carrierprotein- <=> NADPH + 3-oxohexadecanoyl-acp | cytosol | 1.1.1.100, 2.3.1.85, 2.3.1.86 | CALAG_RS07470 and CALAG_RS04955 and CALAG_RS04800 and CALAG_RS05015 | -
(3R)-3-Hydroxydodecanoyl-[acyl-carrier-protein]:NADP+ oxidoreductase | NADP + D-3-Hydroxydodecanoyl-[acp] <=> NADPH + 3-oxododecanoyl-acp | cytosol | 1.1.1.100, 2.3.1.85, 2.3.1.86 | CALAG_RS05015 and CALAG_RS04955 and CALAG_RS04800 and CALAG_RS07470 | -
(3R)-3-Hydroxydecanoyl-[acyl-carrier-protein]:NADP+ oxidoreductase | NADP + (R)-3-Hydroxydecanoyl-[acyl-carrier protein] <=> NADPH + H+ + 3-oxodecanoyl-acp | cytosol | 1.1.1.100, 2.3.1.85, 2.3.1.86 | CALAG_RS05015 and CALAG_RS04955 and CALAG_RS04800 and CALAG_RS07470 | -
(3R)-3-Hydroxyhexanoyl-[acyl-carrier-protein]:NADP+ oxidoreductase | NADP + D-3-Hydroxyhexanoyl-[acp] <=> NADPH + 3-Oxohexanoyl-[acp] | cytosol | 1.1.1.100, 2.3.1.85, 2.3.1.86 | CALAG_RS07470 and CALAG_RS04955 and CALAG_RS04800 and CALAG_RS05015 | -
fatty-acid--CoA ligase (hexadecenoate), peroxisomal | ATP + CoA + hexadecenoate <=> PPi + AMP + Hexadecenoyl-CoA | cytosol | - | CALAG_RS00635 and CALAG_RS00600 and CALAG_RS01185 and CALAG_RS00455 and CALAG_RS00940 | -
(3R)-3-Hydroxybutanoyl-[acyl-carrier protein]:NADP+ oxidoreductase | NADP + (R)-3-Hydroxybutanoyl-[acyl-carrier protein] <=> NADPH + Acetoacetyl-ACP | cytosol | 1.1.1.100, 2.3.1.85, 2.3.1.86 | CALAG_RS05015 and CALAG_RS07470 and CALAG_RS04800 and CALAG_RS04955 | -
FabH | CoA + CO2 + Acetoacetyl-ACP => Acetyl-CoA + Malonyl-acyl-carrierprotein- | cytosol | 2.3.1.180 | - | -
Palmitate:CoA ligase (AMP-forming) | ATP + CoA + Palmitate => PPi + AMP + H+ + Palmitoyl-CoA | cytosol | 6.2.1.3 | CALAG_RS00635 and CALAG_RS00600 and CALAG_RS01185 and CALAG_RS00455 and CALAG_RS00940 | -
(3R)-3-Hydroxytetradecanoyl-[acyl-carrier-protein]:NADP+ oxidoreductase | NADP + HMA <=> NADPH + 3-oxotetradecanoyl-acp | cytosol | 1.1.1.100, 2.3.1.85, 2.3.1.86 | CALAG_RS05015 and CALAG_RS07470 and CALAG_RS04800 and CALAG_RS04955 | -
(3R)-3-Hydroxyoctanoyl-[acyl-carrier-protein]:NADP+ oxidoreductase | NADP + (R)-3-Hydroxyoctanoyl-[acyl-carrier protein] <=> NADPH + H+ + 3-oxooctanoyl-acp | cytosol | 1.1.1.100, 2.3.1.85, 2.3.1.86 | CALAG_RS07470 and CALAG_RS04955 and CALAG_RS04800 and CALAG_RS05015 | -
fatty-acid--CoA ligase (tetradecenoate), peroxisomal | PPi + AMP + Tetradecenoyl-CoA => ATP + CoA + tetradecenoate | cytosol | - | - | -
fatty-acyl-ACP hydrolase | ocdca + ACP => H2O + Octadecanoyl-ACP | cytosol | 3.1.2.14 | - | -
fatty-acyl-ACP synthase (n-C16:1ACP), mitochondrial | 3 H2O + 3 NADP + CO2 + ACP + Hexadecenoyl-ACP => 3 NADPH + O2 + 2 H+ + Myristoyl-ACP + Malonyl-acyl-carrierprotein- | cytosol | - | - | -
fatty-acyl-ACP synthase (n-C14:1ACP), mitochondrial | 3 H2O + 3 NADP + CO2 + ACP + Tetradecenoyl-ACP => 3 NADPH + O2 + 2 H+ + Dodecanoyl-ACP + Malonyl-acyl-carrierprotein- | cytosol | - | - | -